Cell wall organisation > cutin and suberin > cuticular lipid formation > very-long-chain fatty acyl omega-hydroxylase (CYP86B)
Gossypium hirsutum, MapMan bin assignment (PLAZA 5.0)

Identifier: 21.9.1.3
Parent bin: Cell wall organisation > cutin and suberin > cuticular lipid formation

Genes assigned to this bin (3):
- Gohir.A04G107900
- Gohir.A13G060500
- Gohir.D04G147700
